FAD biosynthesis in Siccibacter turicensis

Class: Cofactor biosynthesis. Proteins placed by automatic annotation (unreviewed entries).

Sub-pathway: FAD from FMN
Step 1 of 1: FAD synthase (EC 2.7.7.2); riboflavin kinase (EC 2.7.1.26). Genes: C7G83_14685 (A0A2P8VH42)
  FMN + ATP + H(+) = FAD + diphosphate [RHEA:17237]
  riboflavin + ATP = FMN + ADP + H(+) [RHEA:14357]
